MapMan bin: RNA biosynthesis > organelle machinery > RNA polymerase activities > plastid-encoded RNA polymerase (PEP) complex > essential co-factor components > component PAP7/TAC14
Species: Asparagus officinalis
Database: MapMan bin assignment (PLAZA 5.0)
Identifier: 15.6.1.2.2.7
Parent bin: RNA biosynthesis > organelle machinery > RNA polymerase activities > plastid-encoded RNA polymerase (PEP) complex > essential co-factor components

Genes assigned to this bin (1):
- evm.TU.AsparagusV1_08.2278.V1.1
